A KEGG organism pathway
Organism: Robbsia andropogonis (Prokaryotes > Bacteria > Betaproteobacteria > Robbsia)
The steps and any description are KEGG's general ones. This genome's genes are matched to them by orthology.
Only part of this genome's gene assignments is listed here.

[Reaction sequence 1 (genes listed for only part of it)]
1. D-Glucose 1-phosphate => dTDP-glucose. Reaction R02328.
2. dTDP-glucose => dTDP-4-oxo-6-deoxy-D-glucose. dTDP-glucose <=> dTDP-4-oxo-6-deoxy-D-glucose + H2O (R06513, EC 4.2.1.46). Catalysed by dTDP-glucose 4,6-dehydratase: rfbB (ACQUFY_01235).
3. dTDP-4-oxo-6-deoxy-D-glucose => dTDP-4-dehydro-beta-L-rhamnose. Reaction R06514.
4. dTDP-4-dehydro-beta-L-rhamnose => dTDP-L-rhamnose. dTDP-L-rhamnose + NADP+ <=> dTDP-4-dehydro-beta-L-rhamnose + NADPH + H+ (R02777, EC 1.1.1.133). Catalysed by dTDP-4-dehydrorhamnose reductase: rfbD (ACQUFY_05165).

This pathway is Streptomycin biosynthesis - Robbsia andropogonis.
KEGG pathway rand00521
Class: Metabolism > Biosynthesis of other secondary metabolites

[Modules complete in this genome]
* dTDP-L-Rha biosynthesis, Glc-1P => dTDP-L-Rha (M00793)
